Organism: Sulfurivirga caldicuralii. Proteins placed by automatic annotation (unreviewed entries).

Sub-pathway: phosphatidylglycerol from CDP-diacylglycerol
Step 2 of 2: phosphatidylglycerophosphatase (EC 3.1.3.27). Genes: SAMN05443662_0830 (A0A1N6EY44)
  a 1,2-diacyl-sn-glycero-3-phospho-(1'-sn-glycero-3'-phosphate) + H2O = a 1,2-diacyl-sn-glycero-3-phospho-(1'-sn-glycerol) + phosphate [RHEA:33751]

Pathway: phosphatidylglycerol biosynthesis (phospholipid metabolism) in Sulfurivirga caldicuralii.
